Clusters of the STRING functional association network
Organism: Cupriavidus basilensis
Each line gives the genes, then the name.

AJG24805.1, AJG24806.1, AJG24807.1, AJG24808.1, AJG24809.1 -> Mixed, incl. NMT1/THI5 family, and Vanillate O-demethylase oxygenase-like, C-terminal catalytic domain
AJG23220.1, AJG23221.1, AJG23222.1, AJG23223.1, AJG23224.1, AJG23225.1 -> Mixed, incl. FAD-NAD(P)-binding, and Acyl-CoA dehydrogenase, C-terminal domain
ackA, AJG18196.1, AJG24283.1, AJG24284.1, AJG24300.1 -> Sulphoacetaldehyde acetyltransferase, and Phosphate acetyl/butaryl transferase
AJG19837.1, AJG19838.1, AJG19839.1, AJG19840.1, AJG19841.1 -> Nitrilotriacetate monooxygenase component A/pristinamycin IIA synthase subunit A, and Acyl-CoA dehydrogenase, C-terminal domain
AJG17765.1, cysA, AJG19872.1, AJG19873.1, ssuD, AJG19880.1, AJG20426.1, AJG20512.1, AJG20679.1, AJG20680.1, AJG20681.1, AJG20682.1, AJG20683.1, AJG20684.1, AJG21344.1, AJG21346.1, AJG21347.1, AJG21348.1, AJG21349.1, AJG21350.1, AJG21352.1, AJG21353.1, AJG21354.1, AJG21355.1, AJG21356.1, AJG21438.1, AJG22015.1, AJG22612.1, AJG23525.1, AJG23576.1, AJG24039.1, AJG24040.1, AJG24041.1, AJG24124.1, AJG24125.1, cysC, AJG24305.1, AJG24654.1, AJG24662.1, AJG24985.1 -> Sulfur metabolism
cysA, AJG19872.1, AJG19873.1, ssuD, AJG19880.1, AJG20426.1, AJG20679.1, AJG20680.1, AJG20681.1, AJG20682.1, AJG20683.1, AJG20684.1, AJG21438.1, AJG22612.1, AJG23525.1, AJG23576.1, AJG24039.1, AJG24124.1, AJG24125.1, cysC, AJG24662.1, AJG24985.1 -> Sulfur metabolism
cysA, AJG19872.1, AJG19873.1, AJG19880.1, AJG20679.1, AJG20680.1, AJG20681.1, AJG20683.1, AJG24124.1, AJG24125.1, cysC, AJG24985.1 -> Mixed, incl. Hydrogen sulfide metabolic process, and ABC-type sulfate transporter activity
AJG20679.1, AJG20680.1, AJG20681.1, AJG20683.1, cysC, AJG24985.1 -> Sulfate adenylyltransferase activity, and Sulfite reductase activity
ssuD, AJG20426.1, AJG21438.1, AJG22612.1, AJG23576.1, AJG24662.1 -> Mixed, incl. Sulfurtransferase TST/MPST-like, and Sulfur dioxygenase activity
AJG17765.1, AJG20512.1, AJG21344.1, AJG21346.1, AJG21347.1, AJG21348.1, AJG21349.1, AJG21350.1, AJG21352.1, AJG21353.1, AJG21355.1, AJG21356.1, AJG22015.1, AJG24040.1, AJG24041.1, AJG24305.1, AJG24654.1 -> Sulfur oxidation, and Sulfur metabolism
AJG21344.1, AJG21346.1, AJG21347.1, AJG21349.1, AJG21350.1, AJG21352.1, AJG21353.1, AJG24040.1, AJG24041.1, AJG24305.1 -> Mixed, incl. Sulfur oxidation, and Ig-like SoxY domain
AJG21344.1, AJG21346.1, AJG21347.1, AJG21349.1, AJG21350.1 -> Mixed, incl. Ig-like SoxY domain, and 5-Nucleotidase/apyrase
AJG17499.1, AJG18060.1, AJG18475.1, AJG18476.1, AJG18492.1, AJG19278.1, AJG19479.1, AJG19673.1, AJG19802.1, AJG20062.1, AJG20163.1, AJG20282.1, AJG20435.1, AJG20542.1, AJG20698.1, AJG20750.1, AJG21056.1, AJG21186.1, AJG21521.1, AJG21733.1, AJG21752.1, AJG21982.1, AJG22061.1, AJG22105.1, AJG22269.1, AJG22318.1, AJG22395.1, AJG22424.1, AJG22514.1, AJG22573.1, AJG22616.1, AJG22855.1, AJG22971.1, AJG23160.1, AJG23372.1, AJG23528.1, AJG23541.1, AJG23553.1, AJG23589.1, AJG23809.1, AJG23961.1, AJG24030.1, AJG24048.1, AJG24270.1, AJG24672.1, AJG25056.1 -> Porin domain superfamily
AJG17499.1, AJG18475.1, AJG18476.1, AJG18492.1, AJG19479.1, AJG19673.1, AJG20062.1, AJG20163.1, AJG20698.1, AJG20750.1, AJG21733.1, AJG21752.1, AJG21982.1, AJG22061.1, AJG22269.1, AJG22424.1, AJG22514.1, AJG22573.1, AJG22616.1, AJG22971.1, AJG23372.1, AJG23528.1, AJG23541.1, AJG23553.1, AJG23589.1, AJG23809.1, AJG24030.1, AJG24048.1, AJG25056.1 -> Porin domain superfamily
AJG24379.1, AJG24380.1, AJG24381.1, AJG24382.1, AJG24383.1 -> HTH-type transcriptional regulator YidZ, PBP2 domain, and enoyl-CoA hydratase activity
AJG17499.1, AJG18475.1, AJG18476.1, AJG18492.1, AJG19479.1, AJG19673.1, AJG20062.1, AJG20163.1, AJG20698.1, AJG20750.1, AJG21733.1, AJG21982.1, AJG22061.1, AJG22269.1, AJG22514.1, AJG22616.1, AJG22971.1, AJG23372.1, AJG23541.1, AJG23553.1, AJG24030.1, AJG24048.1, AJG25056.1 -> Porin domain superfamily
AJG17499.1, AJG18475.1, AJG18476.1, AJG19479.1, AJG19673.1, AJG22061.1, AJG22269.1, AJG22616.1, AJG23372.1, AJG23541.1, AJG23553.1, AJG25056.1 -> Gram-negative porin, and Gram-negative porin
AJG18476.1, AJG22061.1, AJG22269.1, AJG23372.1, AJG23553.1 -> Gram-negative porin, and Porin, Gram-negative type
AJG18492.1, AJG20062.1, AJG20163.1, AJG20698.1, AJG20750.1, AJG21733.1, AJG21982.1, AJG22514.1, AJG22971.1, AJG24048.1 -> Gram-negative porin, and Gram-negative porin
AJG20062.1, AJG20163.1, AJG21733.1, AJG22971.1, AJG24048.1 -> Porin domain superfamily
AJG21752.1, AJG22424.1, AJG22573.1, AJG23528.1, AJG23809.1 -> Gram-negative porin
AJG18060.1, AJG19278.1, AJG19802.1, AJG20282.1, AJG20435.1, AJG20542.1, AJG21056.1, AJG21186.1, AJG21521.1, AJG22105.1, AJG22318.1, AJG22395.1, AJG22855.1, AJG23160.1, AJG23961.1, AJG24270.1 -> Porin domain superfamily, and Peptidoglycan binding
AJG20542.1, AJG21521.1, AJG22318.1, AJG23160.1, AJG24270.1 -> Gram-negative porin, and Thioredoxin
AJG18060.1, AJG19278.1, AJG19802.1, AJG20282.1, AJG20435.1 -> Peptidoglycan binding, and SnoaL-like domain
AJG17565.1, AJG18053.1, AJG18364.1, AJG18482.1, AJG18537.1, AJG18930.1, AJG19503.1, AJG20286.1, AJG20312.1, AJG20553.1, AJG20605.1, AJG20634.1, AJG20635.1, AJG20636.1, AJG21300.1, AJG21304.1, AJG22087.1, AJG24929.1 -> Mixed, incl. Molecular adaptor activity, and Protein of unknown function DUF1439
AJG17565.1, AJG18053.1, AJG18364.1, AJG18482.1, AJG18537.1, AJG18930.1, AJG19503.1, AJG20312.1, AJG20553.1, AJG21300.1, AJG21304.1, AJG22087.1, AJG24929.1 -> Mixed, incl. Protein of unknown function DUF1439, and Molecular adaptor activity
AJG17565.1, AJG18364.1, AJG20312.1, AJG20553.1, AJG21304.1, AJG22087.1 -> Mixed, incl. TM2 domain, and Protein of unknown function DUF1439
AJG18482.1, AJG18537.1, AJG18930.1, AJG21300.1, AJG24929.1 -> Mixed, incl. Protein of unknown function DUF1439, and Molecular adaptor activity
AJG22193.1, menB, AJG22195.1, AJG22196.1, AJG22197.1, AJG22416.1 -> Menaquinone biosynthesis, and Benzoate degradation
AJG18041.1, AJG18735.1, AJG18892.1, AJG19777.1, AJG20303.1, AJG20424.1, AJG20637.1, AJG20862.1, AJG20959.1, AJG21509.1, AJG21510.1, AJG21511.1, AJG21720.1 -> Mostly uncharacterized, incl. TonB C terminal, and Ribonuclease II/R
AJG19777.1, AJG20303.1, AJG20637.1, AJG21509.1, AJG21510.1, AJG21511.1, AJG21720.1 -> Mixed, incl. NfeD-like, C-terminal domain, and Histone-like protein H-NS, C-terminal domain
AJG18041.1, AJG18735.1, AJG18892.1, AJG20424.1, AJG20862.1, AJG20959.1 -> Mixed, incl. TonB C terminal, and Ribonuclease II/R
AJG17795.1, AJG17834.1, AJG17927.1, AJG17951.1, AJG20865.1 -> Mixed, incl. Lon protease, N-terminal domain, and Protein serine/threonine kinase activity
AJG18524.1, AJG18525.1, AJG18526.1, AJG18527.1, AJG18528.1 -> Mixed, incl. Lipase activity, and DNA-directed RNA polymerase
AJG17642.1, AJG19336.1, AJG19674.1, AJG20187.1, AJG20316.1 -> Mixed, incl. DUF883, N-terminal domain, and Protein of unknown function DUF1289
AJG17557.1, AJG17558.1, AJG17561.1, AJG17562.1, AJG17563.1 -> Mixed, incl. Patatin-like phospholipase, and Helix_turn_helix isocitrate lyase regulation
AJG17901.1, AJG17907.1, AJG20053.1, AJG20319.1, htpX -> Mixed, incl. Peptidase M48, protease HtpX, putative, and Spermidine synthase activity
AJG18742.1, AJG19295.1, AJG19436.1, AJG19542.1, acpP, AJG20995.1, AJG21060.1, AJG21062.1, AJG22107.1, AJG22317.1, AJG22330.1, AJG22336.1, AJG22337.1, AJG22339.1, AJG22361.1, AJG22362.1, AJG22387.1, AJG22443.1, AJG22493.1, AJG22559.1, AJG22852.1, AJG22924.1, AJG23298.1, AJG23309.1, AJG23311.1, AJG23335.1, AJG23400.1, AJG23403.1, AJG23489.1, AJG23934.1, AJG24109.1, AJG24783.1, AJG24840.1, AJG24895.1 -> Long-chain fatty acid metabolic process, and Cytochrome P450, B-class
AJG20021.1, AJG20022.1, AJG20023.1, AJG20024.1, AJG20025.1 -> Mixed, incl. Lactonase, 7-bladed beta propeller, and MoaB/Mog domain
AJG17764.1, AJG18559.1, AJG20661.1, AJG21234.1, AJG21235.1 -> Mixed, incl. Cytochrome c assembly protein, and SCO1/SenC
